formaldehyde oxidation II (glutathione-dependent)

Organism: Synechococcus sp. PCC 11901
Source: CyanoCyc_PCC11901 (gene list; steps from MetaCyc) (computationally predicted pathway/genome database)

Steps:
1. formaldehyde + glutathione => S-(hydroxymethyl)glutathione (EC 4.4.1.22; RXN-2961; spontaneous)
2. S-(hydroxymethyl)glutathione + NAD(P)+ => S-formylglutathione + NAD(P)H + H+ (EC 1.1.1.284; RXN-2962)
3. S-formylglutathione + H2O => H+ + formate + glutathione (EC 3.1.2.12; S-FORMYLGLUTATHIONE-HYDROLASE-RXN)

Genes (2): FEK30_RS08430, FEK30_RS08425

Identifier: PWY-1801
Synonyms: formaldehyde oxidation II (GSH-dependent)
Pathway class: Formaldehyde Oxidation
Part of: superpathway of C1 compounds oxidation to CO2
Expected taxonomic range: Eukaryota; Bacteria
Key reactions: S-hydroxymethyl-glutathione dehydrogenase
References: PMID 8631716, 16567800, 1731906, 8892832, 1872853, 11173978, 7798140, 12196016, 11073907, 12904537

Summary (from the reference record of this pathway):
General Background

The detoxification of the highly toxic formaldehyde is a major biochemical necessity for most life forms. In the case of methylotrophic bacteria, formaldehyde is not just a toxic compound, but also a central intermediate. It has been suggested that the formaldehyde concentration in the cytoplasm of a methylotroph would rise to 100mM in less than 1 minute if formaldehyde consumption would stop [PMID 11073907]. Several different pathways for Formaldehyde Oxidation are known in bacteria, encoded by unrelated or distantly related genes.

About This Pathway

Perhaps the best characterized is the pathway involving NAD- and glutathione-dependent formaldehyde dehydrogenase (GSH-FDH) and S-formylglutathione hydrolase (FGH). GSH-FDH enzymes are a well studied class of the alcohol dehydrogenase protein family (class III ADH ) [PMID 1872853] that have been discovered in both prokaryotes and eukaryotes. Unlike many alcohol dehydrogenase enzymes, GSH-FDH do not exhibit appreciable activity with short aliphatic alcohols. Instead, GSH-FDH enzymes catalyze the NAD-dependent oxidation of long-chain alcohols or hydroxylated fatty acids. Specifically, S-hydroxymethylglutathione (HMGSH), an adduct formed spontaneously by glutathione (GSH) and formaldehyde (HCHO), is both the preferred in vitro and presumed in vivo substrate for GSHFDH enzymes. Even though it is formed spontaneously, in certain bacteria S-hydroxymethylglutathione production is accelerated by a dedicated enzyme, S-(hydroxymethyl)glutathione synthase [PMID 8631716, 8892832, 11173978, 12904537, 7798140, 12196016].
